Organism: Rivihabitans pingtungensis. Proteins placed by automatic annotation (unreviewed entries).

Sub-pathway: dUMP from dCTP (dUTP route)
Step 1 of 2: dCTP deaminase (EC 3.5.4.13). Genes: dcd (DFR34_11052, A0A318KMG1)
  dCTP + H2O + H(+) = dUTP + NH4(+) [RHEA:22680]
Step 2 of 2: dUTP diphosphatase (EC 3.6.1.23). Genes: dut (DFR34_12618, A0A318KF70)
  dUTP + H2O = dUMP + diphosphate + H(+) [RHEA:10248]

Pathway: dUMP biosynthesis (pyrimidine metabolism) in Rivihabitans pingtungensis.
